A KEGG organism pathway
Organism: Actinomyces respiraculi (Prokaryotes > Bacteria > Actinomycetota > Actinomyces)
The steps and any description are KEGG's general ones. This genome's genes are matched to them by orthology.

Reaction sequence 1:
Step 1: L-Aspartate => 4-Phospho-L-aspartate. ATP + L-Aspartate <=> ADP + 4-Phospho-L-aspartate (R00480, EC 2.7.2.4). Catalysed by aspartate kinase: ID810_11730.
Step 2: 4-Phospho-L-aspartate => L-Aspartate 4-semialdehyde. L-Aspartate 4-semialdehyde + Orthophosphate + NADP+ <=> 4-Phospho-L-aspartate + NADPH + H+ (R02291, EC 1.2.1.11). Catalysed by aspartate-semialdehyde dehydrogenase: ID810_11725.
Step 3: L-Aspartate 4-semialdehyde <=> L-Homoserine. L-Homoserine + NAD+ <=> L-Aspartate 4-semialdehyde + NADH + H+ (R01773, EC 1.1.1.3). Catalysed by homoserine dehydrogenase: ID810_02930. Alternatively: L-Homoserine + NADP+ <=> L-Aspartate 4-semialdehyde + NADPH + H+ (R01775, EC 1.1.1.3). Catalysed by homoserine dehydrogenase: ID810_02930.
Step 4: L-Homoserine => O-Phospho-L-homoserine. ATP + L-Homoserine <=> ADP + O-Phospho-L-homoserine (R01771, EC 2.7.1.39). Catalysed by homoserine kinase: ID810_02935.
Step 5: O-Phospho-L-homoserine => L-Threonine. O-Phospho-L-homoserine + H2O <=> L-Threonine + Orthophosphate (R01466, EC 4.2.3.1). Catalysed by threonine synthase: ID810_12170.

Reaction sequence 2:
Step 1: 3-Phospho-D-glycerate <=> 3-Phosphonooxypyruvate. 3-Phospho-D-glycerate + NAD+ <=> 3-Phosphonooxypyruvate + NADH + H+ (R01513, EC 1.1.1.95). Catalysed by D-3-phosphoglycerate dehydrogenase / 2-oxoglutarate reductase: ID810_12065.
Step 2: 3-Phosphonooxypyruvate <=> O-Phospho-L-serine. O-Phospho-L-serine + 2-Oxoglutarate <=> 3-Phosphonooxypyruvate + L-Glutamate (R04173, EC 2.6.1.52). Catalysed by phosphoserine aminotransferase: serC (ID810_12070).
Step 3: O-Phospho-L-serine => L-Serine. O-Phospho-L-serine + H2O <=> L-Serine + Orthophosphate (R00582, EC 3.1.3.3). Catalysed by phosphoserine phosphatase: serB (ID810_07030).

Reaction sequence 3:
Step 1: Glycine + Lipoylprotein <=> [Protein]-S8-aminomethyldihydrolipoyllysine + CO2 (R03425, EC 1.4.4.2). Catalysed by glycine cleavage system P protein (glycine dehydrogenase): gcvP (ID810_08235).
Step 2: [Protein]-S8-aminomethyldihydrolipoyllysine + Tetrahydrofolate <=> Dihydrolipoylprotein + 5,10-Methylenetetrahydrofolate + Ammonia (R04125, EC 2.1.2.10). Catalysed by glycine cleavage system T protein (aminomethyltransferase): ID810_08240.
Step 3: Dihydrolipoylprotein => Lipoylprotein. Dihydrolipoylprotein + NAD+ <=> Lipoylprotein + NADH + H+ (R03815, EC 1.8.1.4). Catalysed by dihydrolipoyl dehydrogenase: lpdA (ID810_05725).
Step 4: From the substrate of step 2: Glycine + Tetrahydrofolate => Ammonia + 5,10-Methylenetetrahydrofolate. Glycine + Tetrahydrofolate + NAD+ <=> 5,10-Methylenetetrahydrofolate + Ammonia + CO2 + NADH + H+ (R01221, EC 1.4.1.27). Catalysed by glycine cleavage system P protein (glycine dehydrogenase): gcvP; dihydrolipoyl dehydrogenase: lpdA; glycine cleavage system T protein (aminomethyltransferase): ID810_08240; glycine cleavage system H protein: gcvH (ID810_08245).

Further reactions:
Glycine <=> L-Serine. 5,10-Methylenetetrahydrofolate + Glycine + H2O <=> Tetrahydrofolate + L-Serine (R00945, EC 2.1.2.1). Catalysed by glycine hydroxymethyltransferase: ID810_08690.
L-Serine => Pyruvate. L-Serine <=> Pyruvate + Ammonia (R00220, EC 4.3.1.17, 4.3.1.19). Catalysed by L-serine dehydratase: ID810_11955; threonine dehydratase: ilvA (ID810_01470).
Glycine <=> L-2-Amino-3-oxobutanoic acid. Acetyl-CoA + Glycine <=> CoA + L-2-Amino-3-oxobutanoic acid (R00371, EC 2.3.1.29). Catalysed by glycine C-acetyltransferase: ID810_00215.
Glycine => Guanidinoacetate. L-Arginine + Glycine <=> L-Ornithine + Guanidinoacetate (R00565, EC 2.1.4.1). Catalysed by glycine amidinotransferase: ID810_11415.
L-Threonine => 2-Oxobutanoate. L-Threonine <=> 2-Oxobutanoate + Ammonia (R00996, EC 4.3.1.19). Catalysed by threonine dehydratase: ilvA.
L-Threonine => L-2-Amino-3-oxobutanoic acid. L-Threonine + NAD+ <=> L-2-Amino-3-oxobutanoic acid + NADH + H+ (R01465, EC 1.1.1.103). Catalysed by threonine 3-dehydrogenase: tdh (ID810_00220).
L-Serine => L-Tryptophan. L-Serine + Indoleglycerol phosphate <=> L-Tryptophan + D-Glyceraldehyde 3-phosphate + H2O (R02722, EC 4.2.1.20). Catalysed by tryptophan synthase alpha chain: trpA (ID810_07405); tryptophan synthase beta chain: trpB (ID810_01630), trpB (ID810_07400).
D-Glycerate => 2-Phospho-D-glycerate. D-Glycerate + ATP <=> 2-Phospho-D-glycerate + ADP (R08572, EC 2.7.1.165). Catalysed by glycerate 2-kinase: ID810_04295, ID810_05510.
2-Phospho-D-glycerate <=> 3-Phospho-D-glycerate (R01518, EC 5.4.2.11). Catalysed by 2,3-bisphosphoglycerate-dependent phosphoglycerate mutase: ID810_11330.

The pathway described above: Glycine, serine and threonine metabolism - Actinomyces respiraculi
KEGG pathway arep00260
Class: Metabolism > Amino acid metabolism

Serine is derived from 3-phospho-D-glycerate, an intermediate of glycolysis, and glycine is derived from serine. Threonine is an essential amino acid, which animals cannot synthesize. In bacteria and plants, threonine is derived from aspartate.

Modules complete in this genome:
Serine biosynthesis, glycerate-3P => serine (M00020)
Threonine biosynthesis, aspartate => homoserine => threonine (M00018)
Glycine cleavage system (M00621)
